One subsystem of AGORA2 Haemophilus parahaemolyticus CCUG 3716 3716T, a genome-scale metabolic model of Haemophilus parahaemolyticus CCUG 3716 3716T, version 2.01: 7 reactions and 2 genes.
Reactions are grouped by the subsystem they have in other AGORA2 strains.

1. Cobinamide adenyltransferase, EC 2.5.1.17
   ATP + Cobinamide + proton <-> Adenosyl cobinamide + triphosphate(5-)  (cytoplasm)

2. Adenosyl cobinamide kinase, EC 2.7.1.156
   Adenosyl cobinamide + ATP -> Adenosyl cobinamide phosphate + ADP + proton  (cytoplasm)

3. Adenosyl cobinamide phosphate guanyltransferase, EC 2.7.1.156
   Adenosyl cobinamide phosphate + GTP + proton -> Adenosine-GDP-cobinamide + Diphosphate  (cytoplasm)

4. Adenosylcobalamin 5-phosphate synthase, EC 3.1.3.73
   Adenosine-GDP-cobinamide + N1-(alpha-D-ribosyl)-5,6-dimethylbenzimidazole -> Adenosylcobalamin + GMP + proton  (cytoplasm)

5. Oxygen Independent coproporphyrinogen-III oxidase, EC 1.3.99.22
   2 S-Adenosyl-L-methionine + Coproporphyrinogen III -> 2 Carbon dioxide + 2 5-Deoxyadenosine + 2 L-methionine + Protoporphyrinogen IX  (cytoplasm)
   Genes: B0185_RS03105

6. protoporphyrinogen oxidase (anaerobic), EC 1.3.3.4
   3 Fumarate + Protoporphyrinogen IX -> Protoporphyrin + 3 Succinate  (cytoplasm)
   Genes: B0185_RS05515

7. alpha-ribazole 5-phosphate phosphatase, EC 3.1.3.-
   N1-(5-Phospho-alpha-D-ribosyl)-5,6-dimethylbenzimidazole + Water -> hydrogenphosphate + N1-(alpha-D-ribosyl)-5,6-dimethylbenzimidazole  (cytoplasm)

Subsystem: Vitamin B12 metabolism